Organism: Spirobacillus cienkowskii. Proteins placed by automatic annotation (unreviewed entries).

Member: UDP-3-O-(3-hydroxymyristoyl)glucosamine N-acyltransferase (EC 2.3.1.191). Genes: lpxD (DCC88_11095, A0A369KRC9)
  a UDP-3-O-[(3R)-3-hydroxyacyl]-alpha-D-glucosamine + a (3R)-hydroxyacyl-[ACP] = a UDP-2-N,3-O-bis[(3R)-3-hydroxyacyl]-alpha-D-glucosamine + holo-[ACP] + H(+) [RHEA:53836]

Pathway: LPS lipid A biosynthesis (bacterial outer membrane biogenesis) in Spirobacillus cienkowskii.
